# Cell wall organisation > Casparian strip formation

Organism: Lonicera japonica
Source: MapMan bin assignment (PLAZA 5.0)

Cell wall organisation > Casparian strip formation > regulatory protein (MYB36) (1):
Lj9C688G7

Cell wall organisation > Casparian strip formation > regulatory protein (ESB1) (2):
Lj1P161T39, Lj7P133T14

Cell wall organisation > Casparian strip formation > lignin polymerization scaffold protein (CASP) (7):
Lj4A111G59, Lju1767C0T9, Lj7A625T78, Lju41A9T75, Lj2A143T30, Lj2C968G4, Lj3C1035T18

Identifier: 21.10
Parent bin: Cell wall organisation
Child terms with annotated genes: Cell wall organisation > Casparian strip formation > regulatory protein (MYB36) (1); Cell wall organisation > Casparian strip formation > regulatory protein (ESB1) (2); Cell wall organisation > Casparian strip formation > lignin polymerization scaffold protein (CASP) (7)
